Pathway: Fructose and mannose metabolism - Propioniciclava soli
KEGG pathway psoi00051
Organism: Propioniciclava soli (Prokaryotes > Bacteria > Actinomycetota > Propioniciclava)
Genes are placed on KEGG's reference pathway by orthology. The organism may not use every step.
Only part of this genome's gene assignments is listed here.
Class: Metabolism > Carbohydrate metabolism

## GDP-Man biosynthesis, Fru-6P => GDP-Man (module M01000, complete in this genome)
1) D-Fructose 6-phosphate <=> D-Mannose 6-phosphate. D-Mannose 6-phosphate <=> D-Fructose 6-phosphate (R00772, EC 5.3.1.8). Catalysed by mannose-6-phosphate isomerase: manA (PCC79_02770).
2) D-Mannose 6-phosphate <=> D-Mannose 1-phosphate (R01818, EC 5.4.2.8). Catalysed by phosphomannomutase: PCC79_11765.
3) D-Mannose 1-phosphate => GDP-mannose. Reaction R00885.

## Further reactions
D-Fructose 1,6-bisphosphate <=> D-Glyceraldehyde 3-phosphate. D-Fructose 1,6-bisphosphate <=> Glycerone phosphate + D-Glyceraldehyde 3-phosphate (R01068, EC 4.1.2.13). Catalysed by fructose-bisphosphate aldolase, class II: fbaA (PCC79_13850).
D-Glyceraldehyde 3-phosphate <=> Glycerone phosphate (R01015, EC 5.3.1.1). Catalysed by triosephosphate isomerase (TIM): tpiA (PCC79_12080).
D-Fructose 1-phosphate <=> Glycerone phosphate + D-Glyceraldehyde (R02568, EC 4.1.2.13). Catalysed by fructose-bisphosphate aldolase, class II: fbaA.
D-Fructose 1-phosphate => D-Fructose 1,6-bisphosphate. ATP + D-Fructose 1-phosphate <=> ADP + D-Fructose 1,6-bisphosphate (R13203, EC 2.7.1.56). Catalysed by 1-phosphofructokinase: PCC79_01965.
D-Fructose => D-Fructose 1-phosphate. Protein N(pi)-phospho-L-histidine + D-Fructose <=> Protein histidine + D-Fructose 1-phosphate (R03232, EC 2.7.1.202). Catalysed by fructose PTS system EIIBC or EIIC component: PCC79_01970.
L-Rhamnose <=> L-Rhamnulose (R02437, EC 5.3.1.14). Catalysed by L-rhamnose isomerase / sugar isomerase: rhaI (PCC79_01015).
alpha-D-Glucose <=> D-Fructose (R00878, EC 5.3.1.5). Catalysed by xylose isomerase: xylA (PCC79_15160).
D-Sorbitol => alpha-D-Glucose. D-Sorbitol + Oxygen <=> alpha-D-Glucose + Hydrogen peroxide (R11620, EC 1.1.3.41). Catalysed by alditol oxidase: PCC79_04120.
Mannitol => D-Mannitol 1-phosphate. Protein N(pi)-phospho-L-histidine + Mannitol <=> Protein histidine + D-Mannitol 1-phosphate (R02704, EC 2.7.1.197). Catalysed by mannitol PTS system EIICBA or EIICB component: PCC79_01860.

## Modules complete in this genome
GDP-Man biosynthesis, Fru-6P => GDP-Man (M01000)
